Pathway: Polyketide sugar unit biosynthesis - Rhodanobacter denitrificans
KEGG pathway rhd00523
Organism: Rhodanobacter denitrificans (Prokaryotes > Bacteria > other Gammaproteobacteria > Rhodanobacter)
Derived from the reference map by orthology, which does not show that the pathway is active here.
Class: Metabolism > Metabolism of terpenoids and polyketides

[dTDP-L-Rha biosynthesis, Glc-1P => dTDP-L-Rha (module M00793, complete in this genome)]
1. D-Glucose 1-phosphate => dTDP-glucose. dTTP + D-Glucose 1-phosphate <=> Diphosphate + dTDP-glucose (R02328, EC 2.7.7.24). Catalysed by glucose-1-phosphate thymidylyltransferase: R2APBS1_0573.
2. dTDP-glucose => dTDP-4-oxo-6-deoxy-D-glucose. dTDP-glucose <=> dTDP-4-oxo-6-deoxy-D-glucose + H2O (R06513, EC 4.2.1.46). Catalysed by dTDP-glucose 4,6-dehydratase: R2APBS1_0574.
3. dTDP-4-oxo-6-deoxy-D-glucose <=> dTDP-4-dehydro-beta-L-rhamnose (R06514, EC 5.1.3.13). Catalysed by dTDP-4-dehydrorhamnose 3,5-epimerase: R2APBS1_0572.
4. dTDP-4-dehydro-beta-L-rhamnose => dTDP-L-rhamnose. dTDP-L-rhamnose + NADP+ <=> dTDP-4-dehydro-beta-L-rhamnose + NADPH + H+ (R02777, EC 1.1.1.133). Catalysed by dTDP-4-dehydrorhamnose reductase: R2APBS1_0571.

[Further reactions]
* dTDP-6-deoxy-beta-L-talose <=> dTDP-L-rhamnose (R10279, EC 5.1.3.25). Catalysed by dTDP-L-rhamnose 4-epimerase: R2APBS1_0577.

[Modules complete in this genome]
* dTDP-L-Rha biosynthesis, Glc-1P => dTDP-L-Rha (M00793)
